Pathway: Non-homologous end-joining - Buceros rhinoceros silvestris (rhinoceros hornbill)
KEGG pathway brhi03450
Organism: Buceros rhinoceros silvestris (rhinoceros hornbill) (Eukaryotes > Animals > Birds > other Telluraves)
Derived from the reference map by orthology, which does not show that the pathway is active here.
Class: Genetic Information Processing > Replication and repair

## Genes
- XRCC6 (104496102): X-ray repair cross-complementing protein 6 [K10884]
- XRCC5 (104500449): X-ray repair cross-complementing protein 5 [K10885]
- DCLRE1C (104494425): protein artemis [K10887; EC 3.1.-.-]
- PRKDC (104493648): DNA-dependent protein kinase catalytic subunit [K06642; EC 2.7.11.1]
- POLL (104488460): DNA polymerase lambda [K03512; EC 2.7.7.7, 4.2.99.-]
- DNTT (104496185): DNA nucleotidylexotransferase [K00977; EC 2.7.7.31]
- LIG4 (104487871): DNA ligase 4 [K10777; EC 6.5.1.1]
- RAD50 (104489728): DNA repair protein RAD50 [K10866; EC 3.6.-.-]
- MRE11 (104500450): double-strand break repair protein MRE11A [K10865]
- FEN1 (104494958): flap endonuclease 1 [K04799; EC 3.1.-.-]
